L-cysteine biosynthesis in Rufibacter tibetensis

Class: Amino-acid biosynthesis. Proteins placed by automatic annotation (unreviewed entries).

Sub-pathway: L-cysteine from L-serine
Step 2 of 2: cysteine synthase (EC 2.5.1.47). Genes: cysM (DC20_20360, A0A0P0CW03)
  O-acetyl-L-serine + hydrogen sulfide = L-cysteine + acetate [RHEA:14829]
